# Phenylalanine, tyrosine and tryptophan biosynthesis - Cellulomonas wangsupingiae
KEGG pathway cwn00400
Organism: Cellulomonas wangsupingiae (Prokaryotes > Bacteria > Actinomycetota > Cellulomonas)
Genes are placed on KEGG's reference pathway by orthology. The organism may not use every step.
Class: Metabolism > Amino acid metabolism

Shikimate pathway, phosphoenolpyruvate + erythrose-4P => chorismate (module M00022, partly present):
1) Phosphoenolpyruvate + D-Erythrose 4-phosphate => 2-Dehydro-3-deoxy-D-arabino-heptonate 7-phosphate. Phosphoenolpyruvate + D-Erythrose 4-phosphate + H2O <=> 2-Dehydro-3-deoxy-D-arabino-heptonate 7-phosphate + Orthophosphate (R01826, EC 2.5.1.54). Catalysed by 3-deoxy-7-phosphoheptulonate synthase: NP075_10890.
2) 2-Dehydro-3-deoxy-D-arabino-heptonate 7-phosphate => 3-Dehydroquinate. 2-Dehydro-3-deoxy-D-arabino-heptonate 7-phosphate <=> 3-Dehydroquinate + Orthophosphate (R03083, EC 4.2.3.4). Catalysed by 3-dehydroquinate synthase: aroB (NP075_09580).
3) 3-Dehydroquinate <=> 3-Dehydroshikimate. 3-Dehydroquinate <=> 3-Dehydroshikimate + H2O (R03084, EC 4.2.1.10). Catalysed by 3-dehydroquinate dehydratase I: aroD (NP075_18060).
4) 3-Dehydroshikimate <=> Shikimate. Reaction R02413. No gene is listed for this step.
5) Shikimate => Shikimate 3-phosphate. ATP + Shikimate <=> ADP + Shikimate 3-phosphate (R02412, EC 2.7.1.71). Catalysed by shikimate kinase: NP075_09575.
6) Shikimate 3-phosphate <=> 5-O-(1-Carboxyvinyl)-3-phosphoshikimate. Phosphoenolpyruvate + Shikimate 3-phosphate <=> Orthophosphate + 5-O-(1-Carboxyvinyl)-3-phosphoshikimate (R03460, EC 2.5.1.19). Catalysed by 3-phosphoshikimate 1-carboxyvinyltransferase: aroA (NP075_06120).
7) 5-O-(1-Carboxyvinyl)-3-phosphoshikimate => Chorismate. 5-O-(1-Carboxyvinyl)-3-phosphoshikimate <=> Chorismate + Orthophosphate (R01714, EC 4.2.3.5). Catalysed by chorismate synthase: aroC (NP075_09565).

Tryptophan biosynthesis, chorismate => tryptophan (module M00023, partly present):
1) Chorismate => Anthranilate. Chorismate + Ammonia <=> Anthranilate + Pyruvate + H2O (R00985, EC 4.1.3.27). Catalysed by anthranilate synthase component I: NP075_10430. Alternatively: Chorismate + L-Glutamine <=> Anthranilate + Pyruvate + L-Glutamate (R00986, EC 4.1.3.27). Catalysed by anthranilate synthase component I: NP075_10430.
2) Anthranilate <=> N-(5-Phospho-D-ribosyl)anthranilate. N-(5-Phospho-D-ribosyl)anthranilate + Diphosphate <=> Anthranilate + 5-Phospho-alpha-D-ribose 1-diphosphate (R01073, EC 2.4.2.18). Catalysed by anthranilate phosphoribosyltransferase: trpD (NP075_10935).
3) N-(5-Phospho-D-ribosyl)anthranilate <=> 1-(2-Carboxyphenylamino)-1-deoxy-D-ribulose 5-phosphate (R03509, EC 5.3.1.24). Catalysed by phosphoribosyl isomerase A: priA (NP075_08260).
4) 1-(2-Carboxyphenylamino)-1-deoxy-D-ribulose 5-phosphate <=> Indoleglycerol phosphate. 1-(2-Carboxyphenylamino)-1-deoxy-D-ribulose 5-phosphate <=> Indoleglycerol phosphate + CO2 + H2O (R03508, EC 4.1.1.48). Catalysed by indole-3-glycerol phosphate synthase: trpC (NP075_10400).
5) Indoleglycerol phosphate <=> L-Tryptophan. L-Serine + Indoleglycerol phosphate <=> L-Tryptophan + D-Glyceraldehyde 3-phosphate + H2O (R02722, EC 4.2.1.20). Catalysed by tryptophan synthase alpha chain: trpA (NP075_10390); tryptophan synthase beta chain: trpB (NP075_10395); tryptophan synthase beta chain: NP075_08345.

Phenylalanine biosynthesis, chorismate => phenylpyruvate => phenylalanine (module M00024, partly present):
1) Chorismate <=> Prephenate (R01715, EC 5.4.99.5). Catalysed by chorismate mutase: NP075_07140.
2) Prephenate => Phenylpyruvate. Prephenate <=> Phenylpyruvate + H2O + CO2 (R01373, EC 4.2.1.51). Catalysed by prephenate dehydratase: pheA (NP075_16965).
3) Phenylpyruvate <=> L-Phenylalanine. L-Phenylalanine + 2-Oxoglutarate <=> Phenylpyruvate + L-Glutamate (R00694, EC 2.6.1.1, 2.6.1.9). Catalysed by aspartate aminotransferase: NP075_13940; histidinol-phosphate aminotransferase: NP075_08240, hisC (NP075_17820).

Tyrosine biosynthesis, chorismate => HPP => tyrosine (module M00025, partly present):
1) Chorismate <=> Prephenate. Reaction R01715 (NP075_07140), as in step 1 of module M00024.
2) Prephenate <=> 3-(4-Hydroxyphenyl)pyruvate. Prephenate + NAD+ <=> 3-(4-Hydroxyphenyl)pyruvate + CO2 + NADH + H+ (R01728, EC 1.3.1.12). Catalysed by prephenate dehydrogenase: NP075_10085.
3) 3-(4-Hydroxyphenyl)pyruvate <=> L-Tyrosine. L-Tyrosine + 2-Oxoglutarate <=> 3-(4-Hydroxyphenyl)pyruvate + L-Glutamate (R00734, EC 2.6.1.1, 2.6.1.9). Catalysed by aspartate aminotransferase: NP075_13940; histidinol-phosphate aminotransferase: NP075_08240, hisC.

Further reactions:
  L-Arogenate => L-Phenylalanine. L-Arogenate <=> L-Phenylalanine + H2O + CO2 (R00691, EC 4.2.1.51). Catalysed by prephenate dehydratase: pheA.
  Indoleglycerol phosphate <=> Indole. Indoleglycerol phosphate <=> Indole + D-Glyceraldehyde 3-phosphate (R02340, EC 4.2.1.20). Catalysed by tryptophan synthase alpha chain: trpA; tryptophan synthase beta chain: trpB; tryptophan synthase beta chain: NP075_08345.
  Indole => L-Tryptophan. L-Serine + Indole <=> L-Tryptophan + H2O (R00674, EC 4.2.1.20). Catalysed by tryptophan synthase alpha chain: trpA; tryptophan synthase beta chain: trpB; tryptophan synthase beta chain: NP075_08345.
